Siroheme biosynthesis in Thermomonas haemolytica

Class: Porphyrin-containing compound metabolism. Proteins placed by automatic annotation (unreviewed entries).

Sub-pathway: precorrin-2 from uroporphyrinogen III
Step 1 of 1: uroporphyrinogen-III C-methyltransferase (EC 2.1.1.107); precorrin-2 dehydrogenase (EC 1.3.1.76); sirohydrochlorin ferrochelatase (EC 4.99.1.4). Genes: cysG (EDC34_101525, A0A4R3NBW5)
  uroporphyrinogen III + 2 S-adenosyl-L-methionine = precorrin-2 + 2 S-adenosyl-L-homocysteine + H(+) [RHEA:32459]
  precorrin-2 + NAD(+) = sirohydrochlorin + NADH + 2 H(+) [RHEA:15613]
  siroheme + 2 H(+) = sirohydrochlorin + Fe(2+) [RHEA:24360]
